Organism: Cryptococcus floricola. Proteins placed by automatic annotation (unreviewed entries).

Sub-pathway: GMP from XMP (L-Gln route)
Step 1 of 1: GMP synthase (glutamine-hydrolyzing) (EC 6.3.5.2). Genes: B9479_005099 (A0A5D3AUE8)
  XMP + L-glutamine + ATP + H2O = GMP + L-glutamate + AMP + diphosphate + 2 H(+) [RHEA:11680]

Pathway: GMP biosynthesis (purine metabolism) in Cryptococcus floricola.
